# Porphyrin metabolism - Methylomonas stagni
KEGG pathway msta00860
Organism: Methylomonas stagni (Prokaryotes > Bacteria > other Gammaproteobacteria > Methylomonas)
The steps and any description are KEGG's general ones. This genome's genes are matched to them by orthology.
Only part of this genome's gene assignments is listed here.
Class: Metabolism > Metabolism of cofactors and vitamins

Porphyrins are a group of chemical compounds with the backbone ring structure consisting of four linked pyrrole units. Metal complexes of porphyrins, as well as those of corrinoids with the one-carbon shorter ring structure, play important biological roles. They include iron-containing heme, magnesium-containing chlorophyll, nickel-containing coenzyme F430 and cobalt-containing cobamide (such as vitamin B12 coenzyme) as shown in this map.

## Reactions
L-Glutamate => L-Glutamyl-tRNA(Glu). tRNA(Glu) + L-Glutamate + ATP <=> L-Glutamyl-tRNA(Glu) + Diphosphate + AMP (R05578, EC 6.1.1.17). Catalysed by glutamyl-tRNA synthetase: gltX (ACP4CD_06440).
L-Glutamyl-tRNA(Glu) => (S)-4-Amino-5-oxopentanoate. L-Glutamyl-tRNA(Glu) + NADPH + H+ <=> (S)-4-Amino-5-oxopentanoate + tRNA(Glu) + NADP+ (R04109, EC 1.2.1.70). Catalysed by glutamyl-tRNA reductase: hemA (ACP4CD_13495).
Adenosyl cobyrinate hexaamide => Adenosyl cobinamide. ATP + Adenosyl cobyrinate hexaamide + (R)-1-Aminopropan-2-ol <=> ADP + Orthophosphate + Adenosyl cobinamide (R07302, EC 6.3.1.10). Catalysed by cobalamin biosynthesis protein CobC: cobD (ACP4CD_16265).
Adenosyl cobyrinate hexaamide => Adenosyl cobinamide phosphate. Adenosyl cobyrinate hexaamide + D-1-Aminopropan-2-ol O-phosphate + ATP <=> Adenosyl cobinamide phosphate + ADP + Orthophosphate (R06529, EC 6.3.1.10). Catalysed by cobalamin biosynthesis protein CobC: cobD.
Fe2+ => Fe3+. Oxygen + 4 Fe2+ + 4 H+ <=> 4 Fe3+ + 2 H2O (R00078, EC 1.16.3.1). Catalysed by bacterioferritin: bfr (ACP4CD_11685).
